Thiamine diphosphate biosynthesis in Desulfosudis oleivorans Hxd3

Class: Cofactor biosynthesis. Proteins placed by automatic annotation (unreviewed entries).

Sub-pathway: thiamine phosphate from 4-amino-2-methyl-5-diphosphomethylpyrimidine and 4-methyl-5-(2-phosphoethyl)-thiazole
Step 1 of 1: thiamine phosphate synthase (EC 2.5.1.3); thiamine-phosphate kinase (EC 2.7.4.16). Genes: thiE (Dole_1765, A9A0U4)
  2-(2-carboxy-4-methylthiazol-5-yl)ethyl phosphate + 4-amino-2-methyl-5-(diphosphooxymethyl)pyrimidine + 2 H(+) = thiamine phosphate + CO2 + diphosphate [RHEA:47848]
  4-methyl-5-(2-phosphooxyethyl)-thiazole + 4-amino-2-methyl-5-(diphosphooxymethyl)pyrimidine + H(+) = thiamine phosphate + diphosphate [RHEA:22328]
  2-[(2R,5Z)-2-carboxy-4-methylthiazol-5(2H)-ylidene]ethyl phosphate + 4-amino-2-methyl-5-(diphosphooxymethyl)pyrimidine + 2 H(+) = thiamine phosphate + CO2 + diphosphate [RHEA:47844]
  thiamine phosphate + ATP = thiamine diphosphate + ADP [RHEA:15913]

Not placed at a step:
Other members. Genes: Dole_2517 (A8ZW87)
